Porphyrin metabolism - Nocardioides rotundus
KEGG pathway nro00860
Organism: Nocardioides rotundus (Prokaryotes > Bacteria > Actinomycetota > Nocardioides)
Projected from a reference pathway through KEGG orthologs, so not all of it need apply to this organism.
Only part of this genome's gene assignments is listed here.
Class: Metabolism > Metabolism of cofactors and vitamins

Porphyrins are a group of chemical compounds with the backbone ring structure consisting of four linked pyrrole units. Metal complexes of porphyrins, as well as those of corrinoids with the one-carbon shorter ring structure, play important biological roles. They include iron-containing heme, magnesium-containing chlorophyll, nickel-containing coenzyme F430 and cobalt-containing cobamide (such as vitamin B12 coenzyme) as shown in this map.

Cobalamin biosynthesis, aerobic, uroporphyrinogen III => precorrin 2 => cobyrinate a,c-diamide (module M00925, complete in this genome):
1) Uroporphyrinogen III => Precorrin 2. 2 S-Adenosyl-L-methionine + Uroporphyrinogen III <=> 2 S-Adenosyl-L-homocysteine + Precorrin 2 (R03194, EC 2.1.1.107). Catalysed by uroporphyrin-III C-methyltransferase / precorrin-2 dehydrogenase / sirohydrochlorin ferrochelatase: cobA (K8W59_09125); uroporphyrinogen III methyltransferase / synthase: K8W59_16445.
2) Precorrin 2 => Precorrin 3A. S-Adenosyl-L-methionine + Precorrin 2 <=> S-Adenosyl-L-homocysteine + Precorrin 3A + H+ (R03948, EC 2.1.1.130). Catalysed by precorrin-2 C20-methyltransferase / precorrin-3B C17-methyltransferase: K8W59_16045.
3) Precorrin 3A => Precorrin 3B. Precorrin 3A + Oxygen + NADH + H+ <=> Precorrin 3B + NAD+ + H2O (R05217, EC 1.14.13.83). Catalysed by precorrin-3B synthase: K8W59_16035.
4) Precorrin 3B => Precorrin 4. S-Adenosyl-L-methionine + Precorrin 3B <=> S-Adenosyl-L-homocysteine + Precorrin 4 (R05180, EC 2.1.1.131). Catalysed by precorrin-2 C20-methyltransferase / precorrin-3B C17-methyltransferase: K8W59_16045.
5) Precorrin 4 => Precorrin 5. S-Adenosyl-L-methionine + Precorrin 4 <=> S-Adenosyl-L-homocysteine + Precorrin 5 (R05181, EC 2.1.1.133). Catalysed by precorrin-4/cobalt-precorrin-4 C11-methyltransferase: cobM (K8W59_16050).
6) Precorrin 5 => Precorrin 6X. Precorrin 6X + Acetate + S-Adenosyl-L-homocysteine <=> Precorrin 5 + S-Adenosyl-L-methionine + H2O (R05219, EC 2.1.1.152). Catalysed by precorrin-6A synthase: cobF (K8W59_15995).
7) Precorrin 6X => Precorrin 6Y. Precorrin 6Y + NADP+ <=> Precorrin 6X + NADPH + H+ (R05150, EC 1.3.1.54). Catalysed by precorrin-6A/cobalt-precorrin-6A reductase: K8W59_16120.
8) Precorrin 6Y => Precorrin 8X. 2 S-Adenosyl-L-methionine + Precorrin 6Y <=> 2 S-Adenosyl-L-homocysteine + Precorrin 8X + CO2 (R05149, EC 2.1.1.132). Catalysed by precorrin-6B C5,15-methyltransferase / cobalt-precorrin-6B C5,C15-methyltransferase: cbiE (K8W59_16100).
9) Precorrin 8X <=> Hydrogenobyrinate (R05177, EC 5.4.99.61). Catalysed by precorrin-8X/cobalt-precorrin-8 methylmutase: K8W59_16040.
10) Hydrogenobyrinate => Hydrogenobyrinate a,c diamide. Hydrogenobyrinate + 2 L-Glutamine + 2 ATP + 2 H2O <=> Hydrogenobyrinate a,c diamide + 2 Orthophosphate + 2 L-Glutamate + 2 ADP (R05224, EC 6.3.5.9). Catalysed by cobyrinic acid a,c-diamide synthase: K8W59_16115.
11) Hydrogenobyrinate a,c diamide => Cob(II)yrinate a,c diamide. Hydrogenobyrinate a,c diamide + Cobalt ion + ATP + H2O <=> Cob(II)yrinate a,c diamide + Orthophosphate + ADP + H+ (R05227, EC 6.6.1.2). Catalysed by cobaltochelatase CobN: cobN (K8W59_16000); cobaltochelatase CobS: K8W59_01135; cobaltochelatase CobT: K8W59_01130.

Heme biosynthesis, bacteria, glutamyl-tRNA => coproporphyrin III => heme (module M00926, complete in this genome):
1) L-Glutamyl-tRNA(Glu) => (S)-4-Amino-5-oxopentanoate. L-Glutamyl-tRNA(Glu) + NADPH + H+ <=> (S)-4-Amino-5-oxopentanoate + tRNA(Glu) + NADP+ (R04109, EC 1.2.1.70). Catalysed by glutamyl-tRNA reductase: K8W59_16455.
2) (S)-4-Amino-5-oxopentanoate => 5-Aminolevulinate. 5-Aminolevulinate <=> (S)-4-Amino-5-oxopentanoate (R02272, EC 5.4.3.8). Catalysed by glutamate-1-semialdehyde 2,1-aminomutase: hemL (K8W59_16430).
3) 5-Aminolevulinate => Porphobilinogen. 2 5-Aminolevulinate <=> Porphobilinogen + 2 H2O (R00036, EC 4.2.1.24). Catalysed by porphobilinogen synthase: hemB (K8W59_16440).
4) Porphobilinogen => Hydroxymethylbilane. 4 Porphobilinogen + H2O <=> Hydroxymethylbilane + 4 Ammonia (R00084, EC 2.5.1.61). Catalysed by hydroxymethylbilane synthase: hemC (K8W59_16450).
5) Hydroxymethylbilane => Uroporphyrinogen III. Hydroxymethylbilane <=> Uroporphyrinogen III + H2O (R03165, EC 4.2.1.75). Catalysed by uroporphyrinogen III methyltransferase / synthase: K8W59_16445.
6) Uroporphyrinogen III => Coproporphyrinogen III. Uroporphyrinogen III <=> Coproporphyrinogen III + 4 CO2 (R03197, EC 4.1.1.37). Catalysed by uroporphyrinogen decarboxylase: hemE (K8W59_03230).
7) Coproporphyrinogen III => Coproporphyrin III. Coproporphyrinogen III + 3 Oxygen <=> Coproporphyrin III + 3 Hydrogen peroxide (R04178, EC 1.3.3.15). Catalysed by protoporphyrinogen/coproporphyrinogen III oxidase: hemG (K8W59_03290).
8) Coproporphyrin III => Fe-coproporphyrin III. Fe-coproporphyrin III + 2 H+ <=> Coproporphyrin III + Fe2+ (R11329, EC 4.99.1.9). Catalysed by protoporphyrin/coproporphyrin ferrochelatase: K8W59_10285.
9) Fe-coproporphyrin III => Heme. Fe-coproporphyrin III + 2 Hydrogen peroxide <=> Heme + 2 CO2 + 4 H2O (R11522, EC 1.3.98.5). Catalysed by hydrogen peroxide-dependent heme synthase: K8W59_03295.

Siroheme biosynthesis, glutamyl-tRNA => siroheme (module M00846, complete in this genome):
1) L-Glutamyl-tRNA(Glu) => (S)-4-Amino-5-oxopentanoate. Reaction R04109 (K8W59_16455), as in step 1 of module M00926.
2) (S)-4-Amino-5-oxopentanoate => 5-Aminolevulinate. Reaction R02272 (hemL), as in step 2 of module M00926.
3) 5-Aminolevulinate => Porphobilinogen. Reaction R00036 (hemB), as in step 3 of module M00926.
4) Porphobilinogen => Hydroxymethylbilane. Reaction R00084 (hemC), as in step 4 of module M00926.
5) Hydroxymethylbilane => Uroporphyrinogen III. Reaction R03165 (K8W59_16445), as in step 5 of module M00926.
6) Uroporphyrinogen III => Precorrin 2. Reaction R03194 (cobA, K8W59_16445), as in step 1 of module M00925.
7) Precorrin 2 => Sirohydrochlorin. Precorrin 2 + NAD+ <=> Sirohydrochlorin + NADH + H+ (R03947, EC 1.3.1.76). Catalysed by uroporphyrin-III C-methyltransferase / precorrin-2 dehydrogenase / sirohydrochlorin ferrochelatase: cobA.
8) Sirohydrochlorin => Siroheme. Siroheme + 2 H+ <=> Fe2+ + Sirohydrochlorin (R02864, EC 4.99.1.4). Catalysed by uroporphyrin-III C-methyltransferase / precorrin-2 dehydrogenase / sirohydrochlorin ferrochelatase: cobA.

Heme biosynthesis, plants and bacteria, glutamate => heme (module M00121, partly present):
1) L-Glutamate => L-Glutamyl-tRNA(Glu). tRNA(Glu) + L-Glutamate + ATP <=> L-Glutamyl-tRNA(Glu) + Diphosphate + AMP (R05578, EC 6.1.1.17). Catalysed by glutamyl-tRNA synthetase: gltX (K8W59_13835).
2) L-Glutamyl-tRNA(Glu) => (S)-4-Amino-5-oxopentanoate. Reaction R04109 (K8W59_16455), as in step 1 of module M00926.
3) (S)-4-Amino-5-oxopentanoate => 5-Aminolevulinate. Reaction R02272 (hemL), as in step 2 of module M00926.
4) 5-Aminolevulinate => Porphobilinogen. Reaction R00036 (hemB), as in step 3 of module M00926.
5) Porphobilinogen => Hydroxymethylbilane. Reaction R00084 (hemC), as in step 4 of module M00926.
6) Hydroxymethylbilane => Uroporphyrinogen III. Reaction R03165 (K8W59_16445), as in step 5 of module M00926.
7) Uroporphyrinogen III => Coproporphyrinogen III. Reaction R03197 (hemE), as in step 6 of module M00926.
8) Coproporphyrinogen III => Protoporphyrinogen IX. Reaction R03220 or R06895.
9) Protoporphyrinogen IX => Protoporphyrin. Protoporphyrinogen IX + 3 Oxygen <=> Protoporphyrin + 3 Hydrogen peroxide (R03222, EC 1.3.3.4). Catalysed by protoporphyrinogen/coproporphyrinogen III oxidase: hemG.
10) Protoporphyrin => Heme. Protoporphyrin + Fe2+ <=> Heme + 2 H+ (R00310, EC 4.98.1.1). Catalysed by protoporphyrin/coproporphyrin ferrochelatase: K8W59_10285.

Cobalamin biosynthesis, cobyrinate a,c-diamide => cobalamin (module M00122, partly present):
1) Cob(II)yrinate a,c diamide => Adenosyl cobyrinate a,c diamide. 2 ATP + 2 Cob(II)yrinate a,c diamide + [Reduced NADPH---hemoprotein reductase] <=> 2 Triphosphate + 2 Adenosyl cobyrinate a,c diamide + [Oxidized NADPH---hemoprotein reductase] (R12184, EC 2.5.1.17). Catalysed by cob(I)alamin adenosyltransferase: K8W59_11265; cob(I)alamin adenosyltransferase: cobO (K8W59_16110).
2) Adenosyl cobyrinate a,c diamide => Adenosyl cobyrinate hexaamide. Adenosyl cobyrinate a,c diamide + 4 L-Glutamine + 4 ATP + 4 H2O <=> Adenosyl cobyrinate hexaamide + 4 L-Glutamate + 4 Orthophosphate + 4 ADP (R05225, EC 6.3.5.10). Catalysed by adenosylcobyric acid synthase: K8W59_00385.
3) Adenosyl cobyrinate hexaamide => Adenosyl cobinamide. ATP + Adenosyl cobyrinate hexaamide + (R)-1-Aminopropan-2-ol <=> ADP + Orthophosphate + Adenosyl cobinamide (R07302, EC 6.3.1.10). Catalysed by adenosylcobinamide-phosphate synthase: cbiB (K8W59_00395).
4) Adenosyl cobinamide => Adenosyl cobinamide phosphate. Adenosyl cobinamide + ATP <=> Adenosyl cobinamide phosphate + ADP (R05221, EC 2.7.1.156). Catalysed by adenosylcobinamide kinase / adenosylcobinamide-phosphate guanylyltransferase: cobU (K8W59_00400). Alternatively: Adenosyl cobinamide + GTP <=> Adenosyl cobinamide phosphate + GDP (R06558, EC 2.7.1.156). Catalysed by adenosylcobinamide kinase / adenosylcobinamide-phosphate guanylyltransferase: cobU.
- Alternative to steps 3-4: Adenosyl cobyrinate hexaamide => Adenosyl cobinamide phosphate. Adenosyl cobyrinate hexaamide + D-1-Aminopropan-2-ol O-phosphate + ATP <=> Adenosyl cobinamide phosphate + ADP + Orthophosphate (R06529, EC 6.3.1.10). Catalysed by adenosylcobinamide-phosphate synthase: cbiB.
5) Adenosyl cobinamide phosphate => Adenosine-GDP-cobinamide. Adenosyl cobinamide phosphate + GTP <=> Adenosine-GDP-cobinamide + Diphosphate (R05222, EC 2.7.7.62). Catalysed by adenosylcobinamide kinase / adenosylcobinamide-phosphate guanylyltransferase: cobU.
6) New starting compound: Dimethylbenzimidazole => N1-(5-Phospho-alpha-D-ribosyl)-5,6-dimethylbenzimidazole. Reaction R04148.
7) N1-(5-Phospho-alpha-D-ribosyl)-5,6-dimethylbenzimidazole => alpha-Ribazole. Reaction R04594.
8) Adenosine-GDP-cobinamide + alpha-Ribazole => Cobamide coenzyme. Cobamide coenzyme + GMP <=> Adenosine-GDP-cobinamide + alpha-Ribazole (R05223, EC 2.7.8.26). Catalysed by adenosylcobinamide-GDP ribazoletransferase: cobS (K8W59_00410).

Further reactions:
- Cobalt-sirohydrochlorin => Cobalt-factor III. Cobalt-sirohydrochlorin + S-Adenosyl-L-methionine <=> Cobalt-factor III + S-Adenosyl-L-homocysteine (R05808, EC 2.1.1.151). Catalysed by precorrin-2 C20-methyltransferase / precorrin-3B C17-methyltransferase: K8W59_16045.
- Cobalt-precorrin 4 => Cobalt-precorrin 5A. Cobalt-precorrin 4 + S-Adenosyl-L-methionine <=> Cobalt-precorrin 5A + S-Adenosyl-L-homocysteine (R05810, EC 2.1.1.271). Catalysed by precorrin-4/cobalt-precorrin-4 C11-methyltransferase: cobM.
- Cobalt-precorrin 6 => Cobalt-dihydro-precorrin 6. Cobalt-precorrin 6 + NADH + H+ <=> Cobalt-dihydro-precorrin 6 + NAD+ (R05812, EC 1.3.1.106). Catalysed by precorrin-6A/cobalt-precorrin-6A reductase: K8W59_16120.
- Cobalt-dihydro-precorrin 6 => Cobalt-precorrin 7. Cobalt-dihydro-precorrin 6 + S-Adenosyl-L-methionine <=> Cobalt-precorrin 7 + S-Adenosyl-L-homocysteine + CO2 (R07774, EC 2.1.1.196). Catalysed by precorrin-6B C5,15-methyltransferase / cobalt-precorrin-6B C5,C15-methyltransferase: cbiE.
- Cobalt-precorrin 7 => Cobalt-precorrin 8. Cobalt-precorrin 7 + S-Adenosyl-L-methionine <=> Cobalt-precorrin 8 + S-Adenosyl-L-homocysteine (R07775, EC 2.1.1.289). Catalysed by precorrin-6B C5,15-methyltransferase / cobalt-precorrin-6B C5,C15-methyltransferase: cbiE.
- Cobalt-precorrin 8 <=> Cobyrinate (R05814, EC 5.4.99.60). Catalysed by precorrin-8X/cobalt-precorrin-8 methylmutase: K8W59_16040.
- Cobyrinate => Cob(II)yrinate a,c diamide. Cobyrinate + 2 L-Glutamine + 2 ATP + 2 H2O <=> Cob(II)yrinate a,c diamide + 2 L-Glutamate + 2 ADP + 2 Orthophosphate (R05815, EC 6.3.5.11). Catalysed by cobyrinic acid a,c-diamide synthase: K8W59_16115.
- Cob(I)yrinate a,c diamide => Adenosyl cobyrinate a,c diamide. Cob(I)yrinate a,c diamide + ATP <=> Adenosyl cobyrinate a,c diamide + Triphosphate (R05220, EC 2.5.1.17). Catalysed by cob(I)alamin adenosyltransferase: K8W59_11265; cob(I)alamin adenosyltransferase: cobO.
- Uroporphyrinogen I => Coproporphyrinogen I. Uroporphyrinogen I <=> Coproporphyrinogen I + 4 CO2 (R04972, EC 4.1.1.37). Catalysed by uroporphyrinogen decarboxylase: hemE.
- Protoporphyrin => Magnesium protoporphyrin. ATP + Protoporphyrin + Magnesium cation + H2O <=> ADP + Orthophosphate + Magnesium protoporphyrin + 2 H+ (R03877, EC 6.6.1.1). Catalysed by magnesium chelatase subunit D: K8W59_16105; magnesium chelatase subunit I: K8W59_03655.
- Fe2+ => Fe3+. Oxygen + 4 Fe2+ + 4 H+ <=> 4 Fe3+ + 2 H2O (R00078, EC 1.16.3.1). Catalysed by bacterioferritin B: K8W59_11210; multicopper oxidase: K8W59_10790.
- Heme => Heme O. Heme + H2O + trans,trans-Farnesyl diphosphate <=> Heme O + Diphosphate (R07411, EC 2.5.1.141). Catalysed by heme o synthase: K8W59_09415.
- Heme O => Heme A. Heme O + H2O + 2 Acceptor <=> Heme A + 2 Reduced acceptor (R07412, EC 1.17.99.9). Catalysed by heme a synthase: K8W59_09410.
- Cob(I)alamin => Cobamide coenzyme. ATP + Cob(I)alamin <=> Triphosphate + Cobamide coenzyme (R01492, EC 2.5.1.17). Catalysed by cob(I)alamin adenosyltransferase: K8W59_11265; cob(I)alamin adenosyltransferase: cobO.
- Cobinamide => Adenosyl cobinamide. ATP + Cobinamide <=> Triphosphate + Adenosyl cobinamide (R07268, EC 2.5.1.17). Catalysed by cob(I)alamin adenosyltransferase: K8W59_11265; cob(I)alamin adenosyltransferase: cobO.

Modules complete in this genome:
- Siroheme biosynthesis, glutamyl-tRNA => siroheme (M00846)
- Heme biosynthesis, bacteria, glutamyl-tRNA => coproporphyrin III => heme (M00926)
- Cobalamin biosynthesis, aerobic, uroporphyrinogen III => precorrin 2 => cobyrinate a,c-diamide (M00925)
